A KEGG organism pathway
Organism: Variovorax paradoxus B4 (Prokaryotes > Bacteria > Betaproteobacteria > Variovorax)
Genes are placed on KEGG's reference pathway by orthology. The organism may not use every step.

## Reaction sequence 1
1. Catechol => cis,cis-Muconate. Catechol + Oxygen <=> cis,cis-Muconate (R00817, EC 1.13.11.1). Catalysed by catechol 1,2-dioxygenase: VAPA_1c01400.
2. cis,cis-Muconate <=> (S)-5-Oxo-2,5-dihydrofuran-2-acetate (R06989, EC 5.5.1.1). Catalysed by muconate cycloisomerase: VAPA_2c11840.
3. (S)-5-Oxo-2,5-dihydrofuran-2-acetate <=> 2-Oxo-2,3-dihydrofuran-5-acetate (R06990, EC 5.3.3.4). Catalysed by muconolactone D-isomerase: catC (VAPA_2c11850).
4. 2-Oxo-2,3-dihydrofuran-5-acetate => 3-Oxoadipate. 2-Oxo-2,3-dihydrofuran-5-acetate + H2O <=> 3-Oxoadipate (R02991, EC 3.1.1.24). Catalysed by 3-oxoadipate enol-lactonase: VAPA_1c34230.

## Further reactions
- Cyclohexane-1-carboxylate => trans-4-Hydroxycyclohexanecarboxylate. Cyclohexane-1-carboxylate + 2 Reduced ferredoxin + Oxygen + 2 H+ <=> trans-4-Hydroxycyclohexanecarboxylate + 2 Oxidized ferredoxin + H2O (R13327, EC 1.14.15.40). Catalysed by 3-phenylpropionate/trans-cinnamate dioxygenase ferredoxin reductase component: VAPA_1c07010, VAPA_1c20380, VAPA_1c41830; ferredoxin, 2Fe-2S: VAPA_1c01720, fdx (VAPA_1c23170).
- 2-Hydroxy-2,4-pentadienoate => 4-Hydroxy-2-oxopentanoate. 2-Hydroxy-2,4-pentadienoate + H2O <=> 4-Hydroxy-2-oxopentanoate (R02601, EC 4.2.1.80). Catalysed by 2-keto-4-pentenoate hydratase: VAPA_1c22820.
- 4-Hydroxy-2-oxopentanoate => Acetaldehyde + Pyruvate. Acetaldehyde + Pyruvate <=> 4-Hydroxy-2-oxopentanoate (R00750, EC 4.1.3.39). Catalysed by 4-hydroxy 2-oxovalerate aldolase: VAPA_1c22860.
- Acetaldehyde <=> Acetyl-CoA. Acetaldehyde + CoA + NAD+ <=> Acetyl-CoA + NADH + H+ (R00228, EC 1.2.1.10). Catalysed by acetaldehyde dehydrogenase: VAPA_1c22850.
- 2-Hydroxymuconate semialdehyde => 2-Hydroxymuconate. 2-Hydroxymuconate semialdehyde + NAD+ + H2O <=> 2-Hydroxymuconate + NADH + H+ (R02762, EC 1.2.1.85). Catalysed by aminomuconate-semialdehyde/2-hydroxymuconate-6-semialdehyde dehydrogenase: VAPA_1c22810.
- 2-Hydroxymuconate <=> gamma-Oxalocrotonate (R03966, EC 5.3.2.6). Catalysed by 4-oxalocrotonate tautomerase: VAPA_1c06840, VAPA_1c22840, VAPA_1c45310.
- gamma-Oxalocrotonate => 2-Hydroxy-2,4-pentadienoate. gamma-Oxalocrotonate <=> 2-Hydroxy-2,4-pentadienoate + CO2 (R02602, EC 4.1.1.77). Catalysed by 2-oxo-3-hexenedioate decarboxylase: VAPA_1c22830.
- Benzene-1,2,4-triol => 3-Hydroxy-cis,cis-muconate. Benzene-1,2,4-triol + Oxygen <=> 3-Hydroxy-cis,cis-muconate (R04061, EC 1.13.11.37). Catalysed by hydroxyquinol 1,2-dioxygenase: chqB (VAPA_2c02420), VAPA_2c10390.
- 2-Maleylacetate => 3-Oxoadipate. 3-Oxoadipate + NAD+ <=> 2-Maleylacetate + NADH + H+ (R02988, EC 1.3.1.32). Catalysed by maleylacetate reductase: VAPA_2c08920, VAPA_2c10450.
- 3-Oxoadipate => 3-Oxoadipyl-CoA. Succinyl-CoA + 3-Oxoadipate <=> Succinate + 3-Oxoadipyl-CoA (R02990, EC 2.8.3.6). Catalysed by 3-oxoadipate CoA-transferase, alpha subunit: pcaI (VAPA_1c46110); 3-oxoadipate CoA-transferase, beta subunit: pcaJ (VAPA_1c46100).
- 3-Oxoadipyl-CoA => Succinyl-CoA + Acetyl-CoA. Succinyl-CoA + Acetyl-CoA <=> CoA + 3-Oxoadipyl-CoA (R00829, EC 2.3.1.16, 2.3.1.174). Catalysed by acetyl-CoA acyltransferase: fadA1 (VAPA_1c05230), VAPA_1c08750, VAPA_1c09040, VAPA_1c26310, fadA2 (VAPA_1c35620); 3-oxoadipyl-CoA thiolase: pcaF (VAPA_1c46090).
- 2-Maleylacetate => 3-Oxoadipate. 3-Oxoadipate + NADP+ <=> 2-Maleylacetate + NADPH + H+ (R02989, EC 1.3.1.32). Catalysed by maleylacetate reductase: VAPA_2c08920, VAPA_2c10450.
- 3,4-Dihydroxybenzoate => 3-Carboxy-cis,cis-muconate. 3,4-Dihydroxybenzoate + Oxygen <=> 3-Carboxy-cis,cis-muconate (R01631, EC 1.13.11.3). Catalysed by protocatechuate 3,4-dioxygenase, alpha subunit: pcaG (VAPA_1c46410); protocatechuate 3,4-dioxygenase, beta subunit: VAPA_1c27670, pcaH (VAPA_1c46400).
- 3-Carboxy-cis,cis-muconate => 2-Carboxy-2,5-dihydro-5-oxofuran-2-acetate. 2-Carboxy-2,5-dihydro-5-oxofuran-2-acetate <=> 3-Carboxy-cis,cis-muconate (R03307, EC 5.5.1.2). Catalysed by 3-carboxy-cis,cis-muconate cycloisomerase: pcaB (VAPA_1c34260), pcaB1 (VAPA_2c02990), pcaB2 (VAPA_2c05840).
- 2-Carboxy-2,5-dihydro-5-oxofuran-2-acetate <=> 2-Oxo-2,3-dihydrofuran-5-acetate. 2-Carboxy-2,5-dihydro-5-oxofuran-2-acetate <=> 2-Oxo-2,3-dihydrofuran-5-acetate + CO2 (R03470, EC 4.1.1.44). Catalysed by 4-carboxymuconolactone decarboxylase: VAPA_1c34250, VAPA_1c38020, VAPA_2c10830.
- Parapyruvate => Pyruvate. Parapyruvate <=> 2 Pyruvate (R00008, EC 4.1.3.17). Catalysed by 4-hydroxy-4-methyl-2-oxoglutarate aldolase: VAPA_2c01460, VAPA_2c03100.
- 4-Hydroxybenzoate <=> 3,4-Dihydroxybenzoate. 4-Hydroxybenzoate + Oxygen + NADPH + H+ <=> 3,4-Dihydroxybenzoate + NADP+ + H2O (R01298, EC 1.14.13.2). Catalysed by p-hydroxybenzoate 3-monooxygenase: VAPA_1c25220.
- 4-Hydroxybenzoyl-CoA => 4-Hydroxybenzoate. 4-Hydroxybenzoyl-CoA + H2O <=> 4-Hydroxybenzoate + CoA (R01301, EC 3.1.2.23). Catalysed by 4-hydroxybenzoyl-CoA thioesterase: VAPA_1c16040, VAPA_1c40390.
- Benzoyl-CoA => 2,3-Epoxy-2,3-dihydrobenzoyl-CoA. Benzoyl-CoA + NADPH + H+ + Oxygen <=> 2,3-Epoxy-2,3-dihydrobenzoyl-CoA + NADP+ + H2O (R09555, EC 1.14.13.208). Catalysed by benzoyl-CoA 2,3-epoxidase subunit A: boxA (VAPA_1c00970); benzoyl-CoA 2,3-epoxidase subunit B: boxB (VAPA_1c00960).
- 2,3-Epoxy-2,3-dihydrobenzoyl-CoA => 3,4-Didehydroadipyl-CoA semialdehyde. 2,3-Epoxy-2,3-dihydrobenzoyl-CoA + 2 H2O <=> 3,4-Didehydroadipyl-CoA semialdehyde + Formate (R09556, EC 4.1.2.44). Catalysed by benzoyl-CoA-dihydrodiol lyase: boxC (VAPA_1c00950).
- 3,4-Didehydroadipyl-CoA semialdehyde => 3,4-Didehydroadipyl-CoA. 3,4-Didehydroadipyl-CoA semialdehyde + NADP+ + H2O <=> 3,4-Didehydroadipyl-CoA + NADPH + H+ (R09554, EC 1.2.1.77). Catalysed by 3,4-dehydroadipyl-CoA semialdehyde dehydrogenase: paaN (VAPA_1c00920).
- Pimeloyl-CoA => 6-Carboxyhex-2-enoyl-CoA. Pimeloyl-CoA + NAD+ <=> 6-Carboxyhex-2-enoyl-CoA + NADH + H+ (R05311, EC 1.3.1.62). Catalysed by pimeloyl-CoA dehydrogenase large subunit: VAPA_1c09030; pimeloyl-CoA dehydrogenase small subunit: VAPA_1c09020.
- 3-Hydroxypimeloyl-CoA => 3-Oxopimeloyl-CoA. 3-Hydroxypimeloyl-CoA + NAD+ <=> 3-Oxopimeloyl-CoA + NADH + H+ (R05305, EC 1.1.1.35). Catalysed by 3-hydroxyacyl-CoA dehydrogenase: VAPA_1c08730, VAPA_1c09050, VAPA_1c26290.
- 3-Oxopimeloyl-CoA => Glutaryl-CoA. 3-Oxopimeloyl-CoA + CoA <=> Glutaryl-CoA + Acetyl-CoA (R05586, EC 2.3.1.16). Catalysed by acetyl-CoA acyltransferase: fadA1, VAPA_1c08750, VAPA_1c09040, VAPA_1c26310, fadA2.
- Glutaryl-CoA => Crotonoyl-CoA. Glutaryl-CoA + Electron-transferring flavoprotein <=> Crotonoyl-CoA + Reduced electron-transferring flavoprotein + CO2 (R02488, EC 1.3.8.6). Catalysed by glutaryl-CoA dehydrogenase: VAPA_1c01270.
- Crotonoyl-CoA => (S)-3-Hydroxybutanoyl-CoA. (S)-3-Hydroxybutanoyl-CoA <=> Crotonoyl-CoA + H2O (R03026, EC 4.2.1.17). Catalysed by enoyl-CoA hydratase: VAPA_1c47900.
- (S)-3-Hydroxybutanoyl-CoA => Acetoacetyl-CoA. (S)-3-Hydroxybutanoyl-CoA + NADP+ <=> Acetoacetyl-CoA + NADPH + H+ (R01976, EC 1.1.1.157). Catalysed by 3-hydroxybutyryl-CoA dehydrogenase: VAPA_1c15780, VAPA_1c29200, hbd (VAPA_1c51260).
- Acetoacetyl-CoA => Acetyl-CoA. 2 Acetyl-CoA <=> CoA + Acetoacetyl-CoA (R00238, EC 2.3.1.16, 2.3.1.9). Catalysed by acetyl-CoA C-acetyltransferase: VAPA_1c19330, phbA1 (VAPA_1c21440), phbA2 (VAPA_1c48890), VAPA_2c02260, VAPA_2c04820; acetyl-CoA acyltransferase: fadA1, VAPA_1c08750, VAPA_1c09040, VAPA_1c26310, fadA2.
- Benzoate => Benzoyl-CoA. ATP + Benzoate + CoA <=> AMP + Diphosphate + Benzoyl-CoA (R01422, EC 6.2.1.25). Catalysed by benzoate-CoA ligase: VAPA_1c00910.
- 2,3-Dihydroxybenzoate => 3-Carboxy-2-hydroxymuconate semialdehyde. 2,3-Dihydroxybenzoate + Oxygen <=> 3-Carboxy-2-hydroxymuconate semialdehyde (R01507, EC 1.13.11.14). Catalysed by 2,3-dihydroxy-p-cumate/2,3-dihydroxybenzoate 3,4-dioxygenase: cmtC (VAPA_1c22790).
- 3-Carboxy-2-hydroxymuconate semialdehyde => 2-Hydroxymuconate semialdehyde. 2-Hydroxymuconate semialdehyde + CO2 <=> 3-Carboxy-2-hydroxymuconate semialdehyde (R02763, EC 4.1.1.-). Catalysed by HCOMODA/2-hydroxy-3-carboxy-muconic semialdehyde decarboxylase: cmtD (VAPA_1c22800).
- 3-Hydroxybenzoate => 2,5-Dihydroxybenzoate. 3-Hydroxybenzoate + Oxygen + NADH + H+ <=> 2,5-Dihydroxybenzoate + NAD+ + H2O (R02589, EC 1.14.13.24). Catalysed by 3-hydroxybenzoate 6-monooxygenase: VAPA_1c04210.
- 2-Pyrone-4,6-dicarboxylate => (1E)-4-Oxobut-1-ene-1,2,4-tricarboxylate. 2-Pyrone-4,6-dicarboxylate + H2O <=> (1E)-4-Oxobut-1-ene-1,2,4-tricarboxylate (R04277, EC 3.1.1.57). Catalysed by 2-pyrone-4,6-dicarboxylate lactonase: VAPA_2c10340, VAPA_2c11270.
- (1E)-4-Oxobut-1-ene-1,2,4-tricarboxylate => 4-Carboxy-4-hydroxy-2-oxoadipate. 4-Carboxy-4-hydroxy-2-oxoadipate <=> (1E)-4-Oxobut-1-ene-1,2,4-tricarboxylate + H2O (R04478, EC 4.2.1.83). Catalysed by 4-oxalmesaconate hydratase: VAPA_2c01450.
- 4-Carboxy-4-hydroxy-2-oxoadipate <=> Oxaloacetate + Pyruvate (R00350, EC 4.1.3.17). Catalysed by 4-hydroxy-4-methyl-2-oxoglutarate aldolase: VAPA_2c01460, VAPA_2c03100.

The pathway described above: Benzoate degradation - Variovorax paradoxus B4
KEGG pathway vpd00362
Class: Metabolism > Xenobiotics biodegradation and metabolism

## Modules complete in this genome
- Catechol ortho-cleavage, catechol => 3-oxoadipate (M00568)
